EMBL GEMs Corynebacterium caspium DSM 44850: Membrane Lipid Metabolism
Organism: Corynebacterium caspium DSM 44850
9 reactions.
The model file names no subsystems; reactions are grouped by the subsystem or pathway that their identifiers have in BiGG, VMH, KEGG or MetaCyc, so a group may be only a fragment of its pathway.

1. Acetyl-CoA C-acyltransferase (hexanoyl-CoA) (r), EC 2.3.1.9
   Acetyl-CoA + Hexanoyl-CoA (n-C6:0CoA) <-> 3-Oxooctanoyl-CoA + Coenzyme A  (cytosol)

2. 3-hydroxyacyl-CoA dehydrogenase (3-oxooctanoyl-CoA), EC 1.1.1.35
   3-Oxooctanoyl-CoA + H+ + Nicotinamide adenine dinucleotide - reduced <-> (S)-3-Hydroxyoctanoyl-CoA + Nicotinamide adenine dinucleotide  (cytosol)

3. 3-hydroxyacyl-CoA dehydratase (3-hydroxyoctanoyl-CoA), EC 4.2.1.74
   (S)-3-Hydroxyoctanoyl-CoA <-> H2O + Trans-Oct-2-enoyl-CoA  (cytosol)

4. Acyl-CoA dehydrogenase (octanoyl-CoA), EC 1.3.99.3
   Flavin adenine dinucleotide oxidized + Octanoyl-CoA (n-C8:0CoA) <-> Flavin adenine dinucleotide reduced + Trans-Oct-2-enoyl-CoA  (cytosol)

5. Acetyl-CoA C-acyltransferase (dodecanoyl-CoA) (r), EC 2.3.1.9
   Acetyl-CoA + Dodecanoyl-CoA (n-C12:0CoA) <-> 3-Oxotetradecanoyl-CoA + Coenzyme A  (cytosol)

6. 3-hydroxyacyl-CoA dehydrogenase (3-oxotetradecanoyl-CoA), EC 1.1.1.35
   3-Oxotetradecanoyl-CoA + H+ + Nicotinamide adenine dinucleotide - reduced <-> (S)-3-Hydroxytetradecanoyl-CoA + Nicotinamide adenine dinucleotide  (cytosol)

7. 3-hydroxyacyl-CoA dehydratase (3-hydroxytetradecanoyl-CoA), EC 4.2.1.74
   (S)-3-Hydroxytetradecanoyl-CoA <-> H2O + Trans-Tetradec-2-enoyl-CoA  (cytosol)

8. Acyl-CoA dehydrogenase (tetradecanoyl-CoA), EC 1.3.99.3
   Flavin adenine dinucleotide oxidized + Tetradecanoyl-CoA (n-C14:0CoA) <-> Flavin adenine dinucleotide reduced + Trans-Tetradec-2-enoyl-CoA  (cytosol)

9. Acetyl-CoA carboxylase, EC 6.4.1.2
   Acetyl-CoA + ATP + Bicarbonate -> ADP + H+ + Malonyl-CoA + Phosphate  (cytosol)